# Protein translocation > endoplasmic reticulum > co-translational insertion system > Sec61 subcomplex > subunit alpha

Organism: Glycine max
Source: MapMan bin assignment (PLAZA 5.0)

Genes assigned to this bin (4):
LOC100795147, LOC100798372, LOC100809703, LOC100817566

Identifier: 23.3.1.3.1
Parent bin: Protein translocation > endoplasmic reticulum > co-translational insertion system > Sec61 subcomplex
